Organism: Tsukamurella sputi. Proteins placed by automatic annotation (unreviewed entries).

Sub-pathway: 7,8-diaminononanoate from 8-amino-7-oxononanoate (SAM route)
Step 1 of 1: adenosylmethionine--8-amino-7-oxononanoate transaminase (EC 2.6.1.62). Genes: bioA (FK268_06605, A0A5C5RTL9)
  (8S)-8-amino-7-oxononanoate + S-adenosyl-L-methionine = S-adenosyl-4-methylsulfanyl-2-oxobutanoate + (7R,8S)-7,8-diammoniononanoate [RHEA:16861]

Sub-pathway: biotin from 7,8-diaminononanoate
Step 1 of 2: dethiobiotin synthase (EC 6.3.3.3). Genes: bioD (FK268_06595, A0A5C5RPH6)
  (7R,8S)-7,8-diammoniononanoate + CO2 + ATP = (4R,5S)-dethiobiotin + ADP + phosphate + 3 H(+) [RHEA:15805]
Step 2 of 2: biotin synthase (EC 2.8.1.6). Genes: bioB (FK268_06590, A0A5C5RS61)
  (4R,5S)-dethiobiotin + (sulfur carrier)-SH + 2 reduced [2Fe-2S]-[ferredoxin] + 2 S-adenosyl-L-methionine = (sulfur carrier)-H + biotin + 2 5'-deoxyadenosine + 2 L-methionine + 2 oxidized [2Fe-2S]-[ferredoxin] [RHEA:22060]

Pathway: biotin biosynthesis (cofactor biosynthesis) in Tsukamurella sputi.
